Target: Gphn
Organism: Mus musculus (translated from human by orthology)
Identifier: A0JNY3

Regulation collected from pathway and interaction resources:
Gsk3b (Glycogen synthase kinase-3 beta) inhibits Gphn [REACH, SIGNOR, Sparser, iPTMnet; PMID 22615685, 23408424, 25294987, 25386117, 29379879, 30627085, 31080408]
Cdk5 (Cyclin-dependent kinase 5) acts on Gphn [REACH, RLIMS-P, Sparser, iPTMnet; PMID 22778260, 25093719, 25294987, 31080408, 33878252]
Gabarap (Gamma-aminobutyric acid receptor-associated protein) activates Gphn [HPRD, SIGNOR; PMID 10900017, 25882190]
Cdk1 (Cyclin-dependent kinase 1) acts on Gphn [RLIMS-P, iPTMnet; PMID 22778260]
Mtor (Serine/threonine-protein kinase mTOR) acts on Gphn [HPRD, InnateDB, PhosphoPoint, SPIKE; PMID 10325225]
Myc (Myc proto-oncogene protein) activates Gphn [SPIKE; PMID 17093053]
Ar (Androgen receptor) regulates transcription of Gphn [HTRIdb; PMID 20610535]
Phosphorylation at Ser306 by Gsk3b [REACH, SIGNOR, Sparser; PMID 22615685, 23408424, 25294987, 25386117, 29379879, 30627085, 31080408]; Cdk5 [PhosphoSite, REACH, RLIMS-P, Sparser; PMID 22778260, 25093719, 25294987, 31080408, 33878252]; Cdk1 [PhosphoSite, RLIMS-P; PMID 22778260]
Binding partners, no direction known: Dynll1 [HINT, HPRD, IntAct, Lit-BM-17; PMID 12097491, 14760703, 21094642, 33961781, 35271311, 26496610, 27173435]; Dynll2 [HINT, HPRD; PMID 33961781, 35271311, 12097491]; Glra1 [CA1, Cui2007, Wang; PMID 14976213]; Glrb [BioGRID, HINT, HPRD; PMID 7546736, 33961781]; Gphn [HINT, HPRD; PMID 11554796, 12967995]; Tubb5 [Cui2007, Wang]